L-serine biosynthesis in Nocardioides albertanoniae

Class: Amino-acid biosynthesis. Proteins placed by automatic annotation (unreviewed entries).

Sub-pathway: L-serine from 3-phospho-D-glycerate
Step 2 of 3: phosphoserine transaminase (EC 2.6.1.52). Genes: serC (FB381_4410, A0A543AD14)
  O-phospho-L-serine + 2-oxoglutarate = 3-phosphooxypyruvate + L-glutamate [RHEA:14329]
  4-(phosphooxy)-L-threonine + 2-oxoglutarate = (R)-3-hydroxy-2-oxo-4-phosphooxybutanoate + L-glutamate [RHEA:16573]
Step 3 of 3: phosphoserine phosphatase (EC 3.1.3.3). Genes: FB381_2079 (A0A543A6P0)
  O-phospho-L-serine + H2O = L-serine + phosphate [RHEA:21208]
  O-phospho-D-serine + H2O = D-serine + phosphate [RHEA:24873]
